Organism: Gluconacetobacter diazotrophicus PA1 5 ATCC 49037, genome GCF_000021325.1 (Alphaproteobacteria); 6 of 8 orthologous groups of one pathway present.

- PlsC, 1-acyl-sn-glycerol-3-phosphate acyltransferase (COG0204; EC 2.3.1.51): GDIA_RS05860 (WP_081434707.1, 323 aa), GDIA_RS15385 (WP_012227781.1, 261 aa)
  a 1-acyl-sn-glycero-3-phosphate + an acyl-CoA = a 1,2-diacyl-sn-glycero-3-phosphate + CoA
- CdsA, CDP-diglyceride synthetase (COG0575; EC 2.7.7.41): GDIA_RS01875 (WP_244455128.1, 286 aa)
  a 1,2-diacyl-sn-glycero-3-phosphate + CTP + H(+) = a CDP-1,2-diacyl-sn-glycerol + diphosphate
- Cls, Phosphatidylserine/phosphatidylglycerophosphate/cardiolipin synthase (COG1502; EC 2.7.8.8): GDIA_RS00975 (WP_012553001.1, 472 aa)
  a CDP-1,2-diacyl-sn-glycerol + L-serine = a 1,2-diacyl-sn-glycero-3-phospho-L-serine + CMP + H(+)
- Psd, Phosphatidylserine decarboxylase (COG0688; EC 4.1.1.65): GDIA_RS15350 (WP_012227791.1, 225 aa)
  a 1,2-diacyl-sn-glycero-3-phospho-L-serine + H(+) = a 1,2-diacyl-sn-glycero-3-phosphoethanolamine + CO2
- PgsA, Phosphatidylglycerophosphate synthase (COG0558; EC 2.7.8.5): GDIA_RS00245 (WP_012552940.1, 198 aa)
  a CDP-1,2-diacyl-sn-glycerol + sn-glycerol 3-phosphate = a 1,2-diacyl-sn-glycero-3-phospho-(1'-sn-glycero-3'-phosphate) + CMP + H(+)
- PgpA, Phosphatidylglycerophosphatase A (COG1267; EC 3.1.3.27): GDIA_RS00905 (WP_012552991.1, 159 aa)
  a 1,2-diacyl-sn-glycero-3-phospho-(1'-sn-glycero-3'-phosphate) + H2O = a 1,2-diacyl-sn-glycero-3-phospho-(1'-sn-glycerol) + phosphate
Not found in this genome: PlsB (COG2937), PgpB (COG0671)

Pathway or system: Phospholipid biosynthesis.
